MapMan bin: Protein translocation > plasmodesmata intercellular trafficking
Species: Vaccinium macrocarpon
Database: MapMan bin assignment (PLAZA 5.0)
Identifier: 23.6
Parent bin: Protein translocation
Child terms with annotated genes: Protein translocation > plasmodesmata intercellular trafficking > regulatory protein (SIEL) (1); Protein translocation > plasmodesmata intercellular trafficking > regulatory protein (MPB2C) (1)

Protein translocation > plasmodesmata intercellular trafficking > regulatory protein (SIEL) (1):
vmacro20327

Protein translocation > plasmodesmata intercellular trafficking > regulatory protein (MPB2C) (1):
vmacro17641
